Pentose phosphate pathway in Phototrophicus methaneseepsis ZRK33

Genome GCF_015500095.1 (Chloroflexota); 7 of 8 orthologous groups present.

- Zwf, Glucose-6-phosphate dehydrogenase (COG0364; EC 1.1.1.49): G4Y79_RS17020 (WP_195169462.1, 478 aa)
  D-glucose 6-phosphate + NADP(+) = 6-phospho-D-glucono-1,5-lactone + NADPH + H(+)
- Pgl, 6-phosphogluconolactonase (COG0363; EC 3.1.1.31): G4Y79_RS17025 (WP_195169463.1, 246 aa)
  6-phospho-D-glucono-1,5-lactone + H2O = 6-phospho-D-gluconate + H(+)
- Gnd, 6-phosphogluconate dehydrogenase (COG0362; EC 1.1.1.44): G4Y79_RS16450 (WP_195169359.1, 472 aa)
  6-phospho-D-gluconate + NADP(+) = D-ribulose 5-phosphate + CO2 + NADPH
- Rpe, Ribulose-5-phosphate 3-epimerase (COG0036; EC 5.1.3.1): G4Y79_RS12570 (WP_195168622.1, 228 aa)
  D-ribulose 5-phosphate = D-xylulose 5-phosphate
- RpiB, Ribose 5-phosphate isomerase B (COG0698; EC 5.3.1.6): G4Y79_RS08175 (WP_195172401.1, 154 aa)
  aldehydo-D-ribose 5-phosphate = D-ribulose 5-phosphate
- TktA, Transketolase (COG0021; EC 2.2.1.1): G4Y79_RS08660 (WP_195172492.1, 681 aa)
  D-sedoheptulose 7-phosphate + D-glyceraldehyde 3-phosphate = aldehydo-D-ribose 5-phosphate + D-xylulose 5-phosphate
- TalB, Transaldolase (COG0176; EC 2.2.1.2): G4Y79_RS06540 (WP_195172096.1, 362 aa), G4Y79_RS08170 (WP_195172400.1, 961 aa)
  D-sedoheptulose 7-phosphate + D-glyceraldehyde 3-phosphate = D-erythrose 4-phosphate + beta-D-fructose 6-phosphate
Not found in this genome: RpiA (COG0120)
